EMBL GEMs Coxiella burnetii RSA 493: Transport
Organism: Coxiella burnetii RSA 493
37 reactions and 14 genes.
The model file names no subsystems; reactions are grouped by the subsystem or pathway that their identifiers have in BiGG, VMH, KEGG or MetaCyc, so a group may be only a fragment of its pathway.

1. Agmatine/putrescine antiporter (periplasm)
   Putrescine [cytosol] + Agmatine [periplasm] ⇌ Agmatine [cytosol] + Putrescine [periplasm]
   Genes: CBU_0426 [NP_819464_2]

2. L-arabinose transport via proton symport
   L-Arabinose [extracellular space] + H+ [extracellular space] ⇌ L-Arabinose [cytosol] + H+ [cytosol]
   Genes: CBU_0347 [NP_819388_2]

3. L asparagine reversible transport via proton symport
   L-Asparagine [extracellular space] + H+ [extracellular space] ⇌ L-Asparagine [cytosol] + H+ [cytosol]

4. Cadminum transport out via antiport
   Cadmium [cytosol] + H+ [extracellular space] + Potassium [extracellular space] → H+ [cytosol] + Potassium [cytosol] + Cadmium [extracellular space]
   Genes: czcD.1 [NP_819393_1]

5. Choline sulfate transport in via ABC system
   ATP [cytosol] + H2O [cytosol] + Choline sulfate [extracellular space] → ADP [cytosol] + H+ [cytosol] + Phosphate [cytosol] + Choline sulfate [cytosol]

6. Citrulline reversible transport via proton symport
   H+ [extracellular space] + L-Citrulline [extracellular space] ⇌ L-Citrulline [cytosol] + H+ [cytosol]

7. Cobalt (Co+2) transport via diffusion (extracellular to cytoplasm)
   Co2+ [cytosol] ⇌ Co2+ [extracellular space]

8. Dodecanoate transport via proton symport
   Dodecanoate (n-C12:0) [periplasm] + H+ [periplasm] → Dodecanoate (n-C12:0) [cytosol] + H+ [cytosol]

9. D-serine transport via proton symport
   H+ [extracellular space] + D-Serine [extracellular space] ⇌ H+ [cytosol] + D-Serine [cytosol]

10. 1-deoxy-d-xyluose transport
   1-deoxy-D-xylulose [extracellular space] ⇌ 1-deoxy-D-xylulose [periplasm]

11. Iron (II) transport via ABC system
   ATP [cytosol] + H2O [cytosol] + Fe2+ [extracellular space] → ADP [cytosol] + Fe2+ [cytosol] + H+ [cytosol] + Phosphate [cytosol]
   Genes: era [NP_820485_1] or feoB [NP_820746_1] or CBU_1842 [NP_820821_3]

12. Glucose-6-phosphate transport via phosphate antiport
   2 Phosphate [cytosol] + D-Glucose 6-phosphate [extracellular space] → D-Glucose 6-phosphate [cytosol] + 2 Phosphate [extracellular space]

13. D galactose transport in via proton symport
   D-Galactose [extracellular space] + H+ [extracellular space] → D-Galactose [cytosol] + H+ [cytosol]
   Genes: CBU_0265 [NP_819309_1] or CBU_0347 [NP_819388_2]

14. Galactitol transport via PEP:Pyr PTS
   Phosphoenolpyruvate [cytosol] + Galactitol [extracellular space] → Galactitol 1-phosphate [cytosol] + Pyruvate [cytosol]

15. D-galacturonate transport via proton symport, reversible
   D-Galacturonate [extracellular space] + H+ [extracellular space] ⇌ D-Galacturonate [cytosol] + H+ [cytosol]
   Genes: CBU_2067 [NP_821037_2]

16. D-glucuronate transport via proton symport, reversible
   D-Glucuronate [extracellular space] + H+ [extracellular space] ⇌ D-Glucuronate [cytosol] + H+ [cytosol]
   Genes: CBU_2067 [NP_821037_2]

17. Glycine betaine transport via proton symport, reversible
   Glycine betaine [extracellular space] + H+ [extracellular space] ⇌ Glycine betaine [cytosol] + H+ [cytosol]
   Genes: CBU_1646 [NP_820628_1]

18. Hexadecanoate transport via proton symport
   H+ [extracellular space] + Hexadecanoate (n-C16:0) [extracellular space] → H+ [cytosol] + Hexadecanoate (n-C16:0) [cytosol]
   Genes: CBU_1242 [NP_820237_1]

19. Hexadecanoate transport via proton symport
   H+ [periplasm] + Hexadecanoate (n-C16:0) [periplasm] → H+ [cytosol] + Hexadecanoate (n-C16:0) [cytosol]
   Genes: CBU_1242 [NP_820237_1]

20. L leucine reversible transport via proton symport
   H+ [extracellular space] + L-Leucine [extracellular space] ⇌ H+ [cytosol] + L-Leucine [cytosol]

21. MAN6P transport inout via proton symport
   H+ [extracellular space] + D-Mannose 6-phosphate [extracellular space] ⇌ H+ [cytosol] + D-Mannose 6-phosphate [cytosol]

22. L-methionine transport via ABC system
   ATP [cytosol] + H2O [cytosol] + L-Methionine [extracellular space] → ADP [cytosol] + H+ [cytosol] + L-Methionine [cytosol] + Phosphate [cytosol]
   Genes: CBU_0107 [NP_819157_1] and CBU_0108 [NP_819158_3] and CBU_0109 [NP_819159_1]

23. Nickel transport via ABC system, EC 3.6.3.24
   ATP [cytosol] + H2O [cytosol] + Nickel [extracellular space] → ADP [cytosol] + H+ [cytosol] + Nickel [cytosol] + Phosphate [cytosol]

24. O-antigen unit (O5) translocase
   H+ [periplasm] + Undecaprenyl diphosphate galactose-rhamnose-mannose-abequose-acetyl [cytosol] → H+ [cytosol] + Undecaprenyl diphosphate galactose-rhamnose-mannose-abequose-acetyl [periplasm]

25. O-antigen unit (O5) translocase
   Undecaprenyl diphosphate galactose-rhamnose-mannose-abequose-acetyl [periplasm] → Undecaprenyl diphosphate galactose-rhamnose-mannose-abequose-acetyl [extracellular space]

26. Octadecanoate transport via proton symport
   H+ [extracellular space] + Octadecanoate (n-C18:0) [extracellular space] → H+ [cytosol] + Octadecanoate (n-C18:0) [cytosol]
   Genes: CBU_1242 [NP_820237_1]

27. Octadecanoate transport via proton symport
   H+ [periplasm] + Octadecanoate (n-C18:0) [periplasm] → H+ [cytosol] + Octadecanoate (n-C18:0) [cytosol]

28. Octadecenoate transport via proton symport
   H+ [periplasm] + Octadecenoate (n-C18:1) [periplasm] → H+ [cytosol] + Octadecenoate (n-C18:1) [cytosol]

29. Spermidine transport via ABC system, EC 3.6.3.31
   ATP [cytosol] + H2O [cytosol] + Spermidine [extracellular space] → ADP [cytosol] + H+ [cytosol] + Phosphate [cytosol] + Spermidine [cytosol]

30. Sulfur diffusion
   Sulfur [extracellular space] ⇌ Sulfur [cytosol]
   Genes: none (spontaneous)

31. Thymine transport inout via proton symport
   H+ [extracellular space] + Thymine [extracellular space] ⇌ H+ [cytosol] + Thymine [cytosol]

32. Trehalose  transport via ABC system
   ATP [cytosol] + H2O [cytosol] + Trehalose [extracellular space] → ADP [cytosol] + H+ [cytosol] + Phosphate [cytosol] + Trehalose [cytosol]

33. Tetradecanoate transport via proton symport
   H+ [extracellular space] + Tetradecanoate (n-C14:0) [extracellular space] → H+ [cytosol] + Tetradecanoate (n-C14:0) [cytosol]
   Genes: CBU_1242 [NP_820237_1]

34. Tetradecanoate transport via proton symport
   H+ [periplasm] + Tetradecanoate (n-C14:0) [periplasm] → H+ [cytosol] + Tetradecanoate (n-C14:0) [cytosol]

35. L tyrosine reversible transport via proton symport
   H+ [extracellular space] + L-Tyrosine [extracellular space] ⇌ H+ [cytosol] + L-Tyrosine [cytosol]
   Genes: CBU_1539 [NP_820522_1]

36. D-xylose transport in via proton symport
   H+ [extracellular space] + D-Xylose [extracellular space] → H+ [cytosol] + D-Xylose [cytosol]
   Genes: CBU_0347 [NP_819388_2]

37. Zinc transport out via antiport
   Zinc [cytosol] + H+ [extracellular space] + Potassium [extracellular space] → H+ [cytosol] + Potassium [cytosol] + Zinc [extracellular space]
   Genes: czcD.1 [NP_819393_1]